# developmental and epileptic encephalopathy 24

Organism: Mus musculus
Source: Rat Genome Database disease ontology annotations
Evidence codes: ISO sequence orthology

A developmental and epileptic encephalopathy characterized by onset in infancy of refactory seizures, severely impaired global development, intellectual disability, and behavioral abnormalities that has material basis in heterozygous mutation in the HCN1 gene on chromosome 5p12.

Genes annotated directly (1):
- Hcn1 (hyperpolarization activated cyclic nucleotide gated potassium channel 1): ISO from OMIM; ISO from ClinVar PMID:24747641

Identifier: DOID:0080429
Synonyms: DEE24; early infantile epileptic encephalopathy 24; EIEE24
Parent terms: is a early infantile epileptic encephalopathy; is a autosomal dominant disease; is a developmental and epileptic encephalopathy
